Galactose metabolism in Nocardioides marinus

Class: Carbohydrate metabolism. Proteins placed by automatic annotation (unreviewed entries).

Member: UDP-glucose 4-epimerase (EC 5.1.3.2). Genes: BKA05_001328 (A0A7Y9YCR0)
  UDP-alpha-D-glucose = UDP-alpha-D-galactose [RHEA:22168]
